Amino acids and related molecules in Azospirillum brasilense Sp 7
Subsystem of EMBL GEMs Azospirillum brasilense Sp 7, a genome-scale metabolic model of Azospirillum brasilense Sp 7. It holds 8 reactions and 7 genes.
The model file names no subsystems; reactions are grouped by the subsystem or pathway that their identifiers have in BiGG, VMH, KEGG or MetaCyc, so a group may be only a fragment of its pathway.

1. Arginase (ARGN_1), EC 3.5.3.1
   L-Arginine + H2O => Urea + L Ornithine  (cytosol)
   Genes: rocF

2. Ornithine carbamoyltransferase (OCBT_1), EC 2.1.3.3
   Carbamoyl phosphate + L Ornithine <=> L-Citrulline + H+ + Phosphate  (cytosol)
   Genes: argF

3. Ornithine transaminase (ORNTA_1), EC 2.6.1.13
   2-Oxoglutarate + L Ornithine => L-Glutamate + L-Glutamate 5-semialdehyde  (cytosol)
   Genes: rocD

4. Histidinol phosphate transaminase (HSTPTr), EC 2.6.1.9
   L-Glutamate + 3-(Imidazol-4-yl)-2-oxopropyl phosphate => 2-Oxoglutarate + H+ + L-Histidinol phosphate  (cytosol)
   Genes: hisC

5. Dihydroxy acid dehydratase  2 3 dihydroxy 3 methylpentanoate (DHAD3)
   (R)-2,3-Dihydroxy-3-methylpentanoate => H2O + R 2 Oxo 3 methylpentanoate  (cytosol)
   Genes: OH82_RS31620

6. Isoleucine dehydrogenase (ILEDHr), EC 1.4.1.20, 1.4.1.9
   H2O + L-Isoleucine + NAD+ <=> H+ + NADH + Ammonium + R 2 Oxo 3 methylpentanoate  (cytosol)
   Genes: OH82_RS08080

7. Gamma glutamyltransferase (GGTAe2), EC 3.4.19, 3.4.19.13
   Reduced glutathione + H2O <=> Cys-Gly + L-Glutamate  (extracellular space)
   Genes: WP_059398880.1

8. Methylmalonate semialdehyde dehydrogenase  acylating (MMSDHir)
   CoA + NAD+ + S Methylmalonate semialdehyde => CO2 + NADH + Propanoyl-CoA  (cytosol)